A KEGG organism pathway
Organism: Desulfomarina profundi (Prokaryotes > Bacteria > Thermodesulfobacteriota > Desulfomarina)
Projected from a reference pathway through KEGG orthologs, so not all of it need apply to this organism.

Reaction sequence 1 (genes listed for only part of it):
1) Acetyl-CoA + Oxaloacetate <=> Citrate. Citrate + CoA <=> Acetyl-CoA + H2O + Oxaloacetate (R00351, EC 2.3.3.1). Catalysed by citrate synthase: gltA_1 (DGMP_03750), gltA_2 (DGMP_36650).
2) Citrate <=> Isocitrate. Citrate <=> cis-Aconitate + H2O (R01325, EC 4.2.1.3). Catalysed by aconitate hydratase 2 / 2-methylisocitrate dehydratase: acnB (DGMP_39280); aconitate hydratase A / 2-methylisocitrate dehydratase: acoA (DGMP_37990). Then: Isocitrate <=> cis-Aconitate + H2O (R01900, EC 4.2.1.3). Catalysed by aconitate hydratase 2 / 2-methylisocitrate dehydratase: acnB; aconitate hydratase A / 2-methylisocitrate dehydratase: acoA. Alternatively: Citrate <=> Isocitrate (R01324, EC 4.2.1.3). Catalysed by aconitate hydratase 2 / 2-methylisocitrate dehydratase: acnB; aconitate hydratase A / 2-methylisocitrate dehydratase: acoA.
3) Isocitrate => 2-Oxoglutarate. Isocitrate + NADP+ <=> Oxalosuccinate + NADPH + H+ (R01899, EC 1.1.1.42). Catalysed by isocitrate dehydrogenase: DGMP_01760. Then: Oxalosuccinate <=> 2-Oxoglutarate + CO2 (R00268, EC 1.1.1.42). Catalysed by isocitrate dehydrogenase: DGMP_01760. Alternatively: Isocitrate + NADP+ <=> 2-Oxoglutarate + CO2 + NADPH + H+ (R00267, EC 1.1.1.42). Catalysed by isocitrate dehydrogenase: DGMP_01760.
4) 2-Oxoglutarate + Enzyme N6-(lipoyl)lysine => [Dihydrolipoyllysine-residue succinyltransferase] S-succinyldihydrolipoyllysine. Reaction R00621 then R03316 or R01700. No gene is listed for this step.
5) [Dihydrolipoyllysine-residue succinyltransferase] S-succinyldihydrolipoyllysine <=> Succinyl-CoA + Enzyme N6-(dihydrolipoyl)lysine. Reaction R02570. No gene is listed for this step.
6) Enzyme N6-(dihydrolipoyl)lysine <=> Enzyme N6-(lipoyl)lysine. Enzyme N6-(dihydrolipoyl)lysine + NAD+ <=> Enzyme N6-(lipoyl)lysine + NADH + H+ (R07618, EC 1.8.1.4). Catalysed by dihydrolipoyl dehydrogenase: lpdA_1 (DGMP_02010), lpdA_2 (DGMP_30430).
* Alternative to steps 4-5: 2-Oxoglutarate <=> Succinyl-CoA. 2 Reduced ferredoxin + Succinyl-CoA + CO2 + 2 H+ <=> 2 Oxidized ferredoxin + 2-Oxoglutarate + CoA (R01197, EC 1.2.7.11, 1.2.7.3). Catalysed by 2-oxoglutarate/2-oxoacid ferredoxin oxidoreductase subunit alpha: DGMP_09630, DGMP_29040, DGMP_34380; 2-oxoglutarate/2-oxoacid ferredoxin oxidoreductase subunit beta: DGMP_09640, DGMP_29050, korB (DGMP_34400); 2-oxoglutarate ferredoxin oxidoreductase subunit delta: DGMP_34370; 2-oxoglutarate ferredoxin oxidoreductase subunit gamma: korC (DGMP_34410).
7) Succinyl-CoA <=> Succinate. ATP + Succinate + CoA <=> ADP + Orthophosphate + Succinyl-CoA (R00405, EC 6.2.1.5). Catalysed by succinyl-CoA synthetase alpha subunit: sucD (DGMP_10740); succinyl-CoA synthetase beta subunit: sucC (DGMP_10730).
8) Succinate <=> Fumarate. Quinone + Succinate <=> Hydroquinone + Fumarate (R02164, EC 1.3.5.1). Catalysed by succinate dehydrogenase flavoprotein subunit: sdhA (DGMP_14700); succinate dehydrogenase iron-sulfur subunit: DGMP_14690; succinate dehydrogenase cytochrome b subunit: frdC (DGMP_14710).
9) Fumarate <=> (S)-Malate. (S)-Malate <=> Fumarate + H2O (R01082, EC 4.2.1.2). Catalysed by fumarate hydratase, class I: fumB (DGMP_30890); fumarate hydratase, class II: fumC (DGMP_07780).
10) (S)-Malate <=> Oxaloacetate. (S)-Malate + NAD+ <=> Oxaloacetate + NADH + H+ (R00342, EC 1.1.1.37). Catalysed by malate dehydrogenase: mdh (DGMP_30630).

Reaction sequence 2:
1) Pyruvate + Thiamin diphosphate => 2-(alpha-Hydroxyethyl)thiamine diphosphate. Pyruvate + Thiamin diphosphate <=> 2-(alpha-Hydroxyethyl)thiamine diphosphate + CO2 (R00014, EC 1.2.4.1). Catalysed by pyruvate dehydrogenase E1 component subunit alpha: DGMP_30400; pyruvate dehydrogenase E1 component subunit beta: DGMP_30410.
2) 2-(alpha-Hydroxyethyl)thiamine diphosphate + Enzyme N6-(lipoyl)lysine <=> [Dihydrolipoyllysine-residue acetyltransferase] S-acetyldihydrolipoyllysine + Thiamin diphosphate (R03270, EC 1.2.4.1). Catalysed by pyruvate dehydrogenase E1 component subunit alpha: DGMP_30400; pyruvate dehydrogenase E1 component subunit beta: DGMP_30410.
3) [Dihydrolipoyllysine-residue acetyltransferase] S-acetyldihydrolipoyllysine <=> Acetyl-CoA + Enzyme N6-(dihydrolipoyl)lysine. Acetyl-CoA + Enzyme N6-(dihydrolipoyl)lysine <=> CoA + [Dihydrolipoyllysine-residue acetyltransferase] S-acetyldihydrolipoyllysine (R02569, EC 2.3.1.12). Catalysed by pyruvate dehydrogenase E2 component (dihydrolipoyllysine-residue acetyltransferase): DGMP_30420.
* Alternative to steps 1-3: Pyruvate => Acetyl-CoA. Pyruvate + CoA + NAD+ <=> Acetyl-CoA + CO2 + NADH + H+ (R00209, EC 1.2.1.104). Catalysed by pyruvate dehydrogenase E1 component subunit alpha: DGMP_30400; pyruvate dehydrogenase E1 component subunit beta: DGMP_30410; dihydrolipoyl dehydrogenase: lpdA_1, lpdA_2; pyruvate dehydrogenase E2 component (dihydrolipoyllysine-residue acetyltransferase): DGMP_30420. Alternatively: 2 Reduced ferredoxin + Acetyl-CoA + CO2 + 2 H+ <=> 2 Oxidized ferredoxin + Pyruvate + CoA (R01196, EC 1.2.7.1, 1.2.7.11). Catalysed by pyruvate ferredoxin oxidoreductase alpha subunit: porA_1 (DGMP_04070), porA_2 (DGMP_23550); pyruvate ferredoxin oxidoreductase beta subunit: DGMP_04080, DGMP_23560; pyruvate ferredoxin oxidoreductase delta subunit: DGMP_23540; pyruvate ferredoxin oxidoreductase gamma subunit: DGMP_04050; 2-oxoglutarate/2-oxoacid ferredoxin oxidoreductase subunit alpha: DGMP_09630, DGMP_29040, DGMP_34380; 2-oxoglutarate/2-oxoacid ferredoxin oxidoreductase subunit beta: DGMP_09640, DGMP_29050, korB; 2-oxoisovalerate/pyruvate ferredoxin oxidoreductase gamma subunit: DGMP_23530; pyruvate-ferredoxin/flavodoxin oxidoreductase: por (DGMP_07220). Alternatively: Pyruvate + CoA + Oxidized flavodoxin <=> Acetyl-CoA + CO2 + Reduced flavodoxin (R10866, EC 1.2.8.1). Catalysed by pyruvate-ferredoxin/flavodoxin oxidoreductase: por.
4) Enzyme N6-(dihydrolipoyl)lysine <=> Enzyme N6-(lipoyl)lysine. Reaction R07618 (lpdA_1, lpdA_2), as in step 6 of reaction sequence 1.

Further reactions:
* Oxaloacetate => Phosphoenolpyruvate. GTP + Oxaloacetate <=> GDP + Phosphoenolpyruvate + CO2 (R00431, EC 4.1.1.32). Catalysed by phosphoenolpyruvate carboxykinase (GTP): DGMP_03800.
* Oxaloacetate => Phosphoenolpyruvate. ITP + Oxaloacetate <=> IDP + Phosphoenolpyruvate + CO2 (R00726, EC 4.1.1.32). Catalysed by phosphoenolpyruvate carboxykinase (GTP): DGMP_03800.
* Pyruvate => Oxaloacetate. ATP + Pyruvate + HCO3- <=> ADP + Orthophosphate + Oxaloacetate (R00344, EC 6.4.1.1). Catalysed by pyruvate carboxylase subunit A: accC2 (DGMP_25910); pyruvate carboxylase subunit B: DGMP_10790, DGMP_25890, pycB (DGMP_33550).

Compounds on the reference map, across all species:
Pyruvate; Acetyl-CoA; 2-Oxoglutarate; Oxaloacetate; Succinate; Thiamin diphosphate; Phosphoenolpyruvate; Succinyl-CoA; Fumarate; (S)-Malate; Citrate; Isocitrate; cis-Aconitate; 2-(alpha-Hydroxyethyl)thiamine diphosphate; Oxalosuccinate; 3-Carboxy-1-hydroxypropyl-ThPP; Enzyme N6-(lipoyl)lysine; Enzyme N6-(dihydrolipoyl)lysine; [Dihydrolipoyllysine-residue succinyltransferase] S-succinyldihydrolipoyllysine; [Dihydrolipoyllysine-residue acetyltransferase] S-acetyldihydrolipoyllysine

This pathway is Citrate cycle (TCA cycle) - Desulfomarina profundi.
KEGG pathway dbk00020
Class: Metabolism > Carbohydrate metabolism

The citrate cycle (TCA cycle, Krebs cycle) is an important aerobic pathway for the final steps of the oxidation of carbohydrates and fatty acids. The cycle starts with acetyl-CoA, the activated form of acetate, derived from glycolysis and pyruvate oxidation for carbohydrates and from beta oxidation of fatty acids. The two-carbon acetyl group in acetyl-CoA is transferred to the four-carbon compound of oxaloacetate to form the six-carbon compound of citrate. In a series of reactions two carbons in citrate are oxidized to CO2 and the reaction pathway supplies NADH for use in the oxidative phosphorylation and other metabolic processes. The pathway also supplies important precursor metabolites including 2-oxoglutarate. At the end of the cycle the remaining four-carbon part is transformed back to oxaloacetate. According to the genome sequence data, many organisms seem to lack genes for the full cycle, but contain genes for specific segments.

Modules complete in this genome:
* Citrate cycle, first carbon oxidation, oxaloacetate => 2-oxoglutarate (M00010)
* Citrate cycle, second carbon oxidation, 2-oxoglutarate => oxaloacetate (M00011)
* Gluconeogenesis, oxaloacetate => fructose-6P (M00003)
* Citrate cycle (TCA cycle, Krebs cycle) (M00009)
* Pyruvate oxidation, pyruvate => acetyl-CoA (M00307)

Related pathways:
* Glycolysis / Gluconeogenesis; Ascorbate and aldarate metabolism; Fatty acid biosynthesis; Fatty acid degradation; Oxidative phosphorylation; Arginine biosynthesis; Alanine, aspartate and glutamate metabolism; Valine, leucine and isoleucine degradation; Tyrosine metabolism; D-Amino acid metabolism; Glyoxylate and dicarboxylate metabolism
